7-cyano-7-deazaguanine biosynthesis in Stutzerimonas kirkiae

Class: Purine metabolism. Proteins placed by automatic annotation (unreviewed entries).

Member: 6-carboxytetrahydropterin synthase (EC 4.1.2.50). Genes: queD (DNJ96_12360, A0A4Q9R683)
  7,8-dihydroneopterin 3'-triphosphate + H2O = 6-carboxy-5,6,7,8-tetrahydropterin + triphosphate + acetaldehyde + 2 H(+) [RHEA:27966]
Member: 7-carboxy-7-deazaguanine synthase (EC 4.3.99.3). Genes: queE (DNJ96_12350, A0A4Q9R789)
  6-carboxy-5,6,7,8-tetrahydropterin + H(+) = 7-carboxy-7-carbaguanine + NH4(+) [RHEA:27974]
Member: 7-cyano-7-deazaguanine synthase (EC 6.3.4.20). Genes: queC (DNJ96_12355, A0A4Q9R507)
  7-carboxy-7-carbaguanine + NH4(+) + 2 ATP = 7-cyano-7-carbaguanine + 2 AMP + 2 diphosphate + 2 H(+) [RHEA:27982]
